Lipid IV(A) biosynthesis in Rhodobium orientis

Class: Glycolipid biosynthesis. Proteins placed by automatic annotation (unreviewed entries).

Sub-pathway: lipid IV(A) from (3R)-3-hydroxytetradecanoyl-[acyl-carrier-protein] and UDP-N-acetyl-alpha-D-glucosamine
Step 1 of 6: acyl-[acyl-carrier-protein]--UDP-N-acetylglucosamine O-acyltransferase (EC 2.3.1.129). Genes: lpxA (CH339_05865, A0A327JQA4)
  a (3R)-hydroxyacyl-[ACP] + UDP-N-acetyl-alpha-D-glucosamine = a UDP-3-O-[(3R)-3-hydroxyacyl]-N-acetyl-alpha-D-glucosamine + holo-[ACP] [RHEA:67812]
Step 2 of 6: UDP-3-O-acyl-N-acetylglucosamine deacetylase (EC 3.5.1.108). Genes: lpxC (CH339_18815, A0A327JJ64)
  a UDP-3-O-[(3R)-3-hydroxyacyl]-N-acetyl-alpha-D-glucosamine + H2O = a UDP-3-O-[(3R)-3-hydroxyacyl]-alpha-D-glucosamine + acetate [RHEA:67816]
Step 6 of 6: tetraacyldisaccharide 4'-kinase (EC 2.7.1.130). Genes: lpxK (CH339_08100, A0A327JPR7)
  a lipid A disaccharide + ATP = a lipid IVA + ADP + H(+) [RHEA:67840]
